Organism: Homo sapiens
Evidence: text mining, prediction, high-throughput screens or automatic expansion of pathway diagrams; not curated as such by hand

Text-mined or predicted regulation:
1. Transcription factors without a cited paper, each regulates transcription of [this gene product]: BHLHE22, NFKB2 [ReMap, DoRothEA confidence D]; CTCF [ENCODE-distal, PAZAR, DoRothEA confidence D]; EBF1, EP300, JUND, MEF2A, NANOG, RAD21, SP1, TAF1, TAF7, TCF12 [ENCODE-distal]; EGR1, ETS1, GATA2, HNF4A, STAT1 [PAZAR, DoRothEA confidence D]; MEF2C [ENCODE-distal, ReMap, DoRothEA confidence D]; SPI1 [ENCODE-distal, ENCODE-proximal]

Target: CXCR3
Identifier: P49682
Protein name: C-X-C chemokine receptor type 3